PpGpp biosynthesis in Paenibacillus macerans

Class: Purine metabolism. Proteins placed by automatic annotation (unreviewed entries).

Sub-pathway: ppGpp from GTP
Step 1 of 2: GTP diphosphokinase (EC 2.7.6.5). Genes: DJ90_2397 (A0A090ZLP3)
  GTP + ATP = guanosine 3'-diphosphate 5'-triphosphate + AMP [RHEA:22088]

Not placed at a step:
Other members. Genes: DJ90_2921 (A0A090Y2R3), DJ90_4254 (A0A090YJK2), ywaC (DJ90_196, A0A090Z6T7), ywaC (DJ90_4244, A0A090Z866)
